L-phenylalanine biosynthesis in Colletotrichum salicis

Class: Amino-acid biosynthesis. Proteins placed by automatic annotation (unreviewed entries).

Sub-pathway: phenylpyruvate from prephenate
Step 1 of 1: prephenate dehydratase (EC 4.2.1.51). Genes: CSAL01_07741 (A0A135V9D8)
  prephenate + H(+) = 3-phenylpyruvate + CO2 + H2O [RHEA:21648]
